Organism: Populus trichocarpa
Source: PlantGSEA

Genes (2):
- Potri.006G154000
- Potri.018G069900

Gene set: KEGG_CHARGED_MULTIVESICULAR_BODY_PROTEIN_4
charged multivesicular body protein 4
